A KEGG organism pathway
Organism: Pseudomonas marginalis (Prokaryotes > Bacteria > other Gammaproteobacteria > Pseudomonas)
Projected from a reference pathway through KEGG orthologs, so not all of it need apply to this organism.
Only part of this genome's gene assignments is listed here.

Reactions:
  D-Galactonate => 2-Dehydro-3-deoxy-D-galactonate. D-Galactonate <=> 2-Dehydro-3-deoxy-D-galactonate + H2O (R03033, EC 4.2.1.6). Catalysed by galactonate dehydratase: dgoD (U0037_00160).
  alpha-D-Glucose <=> alpha-D-Glucose 6-phosphate. ATP + alpha-D-Glucose <=> ADP + alpha-D-Glucose 6-phosphate (R01786, EC 2.7.1.2). Catalysed by glucokinase: U0037_24840.
  D-Glucose 1-phosphate <=> UDP-glucose. UTP + D-Glucose 1-phosphate <=> Diphosphate + UDP-glucose (R00289, EC 2.7.7.9). Catalysed by UTP--glucose-1-phosphate uridylyltransferase: galU (U0037_14940).
  D-Glucose 1-phosphate <=> alpha-D-Glucose 6-phosphate (R00959, EC 5.4.2.2). Catalysed by phosphoglucomutase: pgm (U0037_15790).

Name of this pathway: Galactose metabolism - Pseudomonas marginalis
KEGG pathway pmab00052
Class: Metabolism > Carbohydrate metabolism

Modules complete in this genome:
  Galactonate degradation, De Ley-Doudoroff pathway, galactonate => glycerate-3P (M00552)
